A KEGG organism pathway
Organism: Alistipes dispar (Prokaryotes > Bacteria > Bacteroidota > Alistipes)
The steps and any description are KEGG's general ones. This genome's genes are matched to them by orthology.

[Genes]
  A5CPEGH6_05070: undecaprenyl-phosphate alpha-N-acetylglucosaminyl 1-phosphate transferase [K02851; EC 2.7.8.33, 2.7.8.35]
  A5CPEGH6_13450: undecaprenyl-phosphate alpha-N-acetylglucosaminyl 1-phosphate transferase [K02851; EC 2.7.8.33, 2.7.8.35]
  A5CPEGH6_14890: alginate O-acetyltransferase [K19294]
  A5CPEGH6_15870: hypothetical protein [K00640; EC 2.3.1.30]

The pathway described above: Exopolysaccharide biosynthesis - Alistipes dispar
KEGG pathway ada00543
Class: Metabolism > Glycan biosynthesis and metabolism
